One subsystem of 451644.16 (emmamglass/ProbioticsAndWomensHealth), a genome-scale metabolic model of Mycolicibacterium senegalense: 25 reactions and 7 genes.
The model file names no subsystems; reactions are grouped by the subsystem or pathway that their identifiers have in BiGG, VMH, KEGG or MetaCyc, so a group may be only a fragment of its pathway.
The model names genes by KEGG entries, such as sen:SACE_0724. These are probably homologs, not this organism's own genes.

1. S-Adenosyl-L-methionine:macrocin 3'''-O-methyltransferase, EC 2.1.1.101
   Macrocin + S-Adenosyl-L-methionine <=> Tylosin + S-Adenosyl-homocysteine + H+  (cytosol)
   Genes: ag:AAD41819

2. Propanoyl-Coa:(2S)-Methylmalonyl-Coa Malonyltransferase (Cyclizing), EC 2.3.1.94
   6 Methylmalonyl-CoA + 6 NADPH + 12 H+ + Propionyl-CoA => 6-Deoxyerythronolide B + H2O + 6 NADP + 7 CoA + 6 CO2  (cytosol)
   Genes: sen:SACE_0724

3. rxn04359, EC 2.4.1.-
   dTDP-L-oleandrose + Avermectin A1b aglycone <=> Avermectin A1b monosaccharide + dTDP  (cytosol)
   Genes: sma:SAVERM_945

4. rxn04360, EC 2.4.1.-
   dTDP-L-oleandrose + Avermectin A1b monosaccharide <=> Avermectin A1b + dTDP  (cytosol)
   Genes: sma:SAVERM_945

5. rxn04357, EC 2.4.1.-
   Avermectin B1b aglycone + dTDP-L-oleandrose <=> Avermectin B1b monosaccharide + dTDP  (cytosol)
   Genes: sma:SAVERM_945

6. rxn04351, EC 2.4.1.-
   Avermectin A1a aglycone + dTDP-L-oleandrose <=> Avermectin A1a monosaccharide + dTDP  (cytosol)
   Genes: sma:SAVERM_945

7. rxn04347, EC 2.4.1.-
   Avermectin A2a aglycone + dTDP-L-oleandrose <=> Avermectin A2a monosaccharide + dTDP  (cytosol)
   Genes: sma:SAVERM_945

8. rxn04350, EC 2.4.1.-
   Avermectin B1a monosaccharide + dTDP-L-oleandrose <=> Avermectin B1a + dTDP  (cytosol)
   Genes: sma:SAVERM_945

9. rxn04346, EC 2.4.1.-
   Avermectin B2a monosaccharide + dTDP-L-oleandrose <=> Avermectin B2a + dTDP  (cytosol)
   Genes: sma:SAVERM_945

10. rxn04352, EC 2.4.1.-
   dTDP-L-oleandrose + Avermectin A1a monosaccharide <=> Avermectin A1a + dTDP  (cytosol)
   Genes: sma:SAVERM_945

11. rxn04354, EC 2.4.1.-
   Avermectin B2b monosaccharide + dTDP-L-oleandrose <=> Avermectin B2b + dTDP  (cytosol)
   Genes: sma:SAVERM_945

12. rxn04356, EC 2.4.1.-
   Avermectin A2b monosaccharide + dTDP-L-oleandrose <=> Avermectin A2b + dTDP  (cytosol)
   Genes: sma:SAVERM_945

13. rxn04349, EC 2.4.1.-
   Avermectin B1a aglycone + dTDP-L-oleandrose <=> Avermectin B1a monosaccharide + dTDP  (cytosol)
   Genes: sma:SAVERM_945

14. rxn04345, EC 2.4.1.-
   Avermectin B2a aglycone + dTDP-L-oleandrose <=> Avermectin B2a monosaccharide + dTDP  (cytosol)
   Genes: sma:SAVERM_945

15. rxn04358, EC 2.4.1.-
   dTDP-L-oleandrose + Avermectin B1b monosaccharide <=> Avermectin B1b + dTDP  (cytosol)
   Genes: sma:SAVERM_945

16. rxn04355, EC 2.4.1.-
   Avermectin A2b aglycone + dTDP-L-oleandrose <=> Avermectin A2b monosaccharide + dTDP  (cytosol)
   Genes: sma:SAVERM_945

17. rxn04348, EC 2.4.1.-
   dTDP-L-oleandrose + Avermectin A2a monosaccharide <=> Avermectin A2a + dTDP  (cytosol)
   Genes: sma:SAVERM_945

18. rxn04353, EC 2.4.1.-
   Avermectin B2b aglycone + dTDP-L-oleandrose <=> Avermectin B2b monosaccharide + dTDP  (cytosol)
   Genes: sma:SAVERM_945

19. rxn04312, EC 2.4.1.317
   dTDP-6-deoxy-D-allose + 5-O-beta-D-Mycaminosyltylonolide <=> Demethyllactenocin + dTDP  (cytosol)
   Genes: ag:CAA06512

20. R06458
   5 NADPH + 11 H+ + Malonyl-CoA + 5 L-methylmalonyl-CoA => 10-Deoxymethynolide + 2 H2O + 5 NADP + 6 CoA + 6 CO2  (cytosol)
   Genes: ag:AAC69330

21. R06459
   5 NADPH + 12 H+ + Malonyl-CoA + 6 L-methylmalonyl-CoA => Narbonolide + 2 H2O + 5 NADP + 7 CoA + 7 CO2  (cytosol)
   Genes: ag:AAC69330

22. rxn04323, EC 1.14.13.185
   YC-17 + NADPH + O2 + H+ => Neomethymycin + H2O + NADP  (cytosol)
   Genes: ag:AAC68886

23. rxn04324
   NADPH + O2 + H+ + YC-17 => Methymycin + H2O + NADP  (cytosol)
   Genes: ag:AAC68886

24. rxn04325
   Narbomycin + NADPH + O2 + H+ => Pikromycin + H2O + NADP  (cytosol)
   Genes: ag:AAC68886

25. R06449
   5-O-beta-D-Mycaminosyltylactone + 3 NADPH + 3 O2 + 3 H+ => 4 H2O + 3 NADP + 5-O-beta-D-Mycaminosyltylonolide  (cytosol)
   Genes: ag:AAA21341

Genes: ag:AAD41819, sen:SACE_0724, sma:SAVERM_945, ag:CAA06512, ag:AAC69330, ag:AAC68886, ag:AAA21341

Subsystem: Biosynthesis of 12-, 14- and 16-membered macrolides